A KEGG organism pathway
Organism: Nocardioides piscis (Prokaryotes > Bacteria > Actinomycetota > Nocardioides)
Projected from a reference pathway through KEGG orthologs, so not all of it need apply to this organism.

Genes:
* G7071_18490: single-stranded DNA-binding protein [K03111]
* G7071_14330: single-stranded DNA-binding protein [K03111]
* G7071_05385: single-stranded DNA-binding protein [K03111]
* recF (G7071_05205): DNA replication/repair protein RecF [K03629]
* recO (G7071_11805): DNA repair protein RecO [K03584]
* recR (G7071_03740): recombination protein RecR [K06187]
* recA (G7071_13260): recombinase RecA [K03553]
* ruvA (G7071_16340): Holliday junction branch migration protein RuvA [K03550]
* ruvB (G7071_16335): Holliday junction branch migration DNA helicase RuvB [K03551; EC 5.6.2.4]
* ruvC (G7071_16345): crossover junction endodeoxyribonuclease RuvC [K01159; EC 3.1.21.10]
* G7071_17730: ATP-dependent DNA helicase RecG [K03655; EC 5.6.2.4]
* recC (G7071_04315): exodeoxyribonuclease V subunit gamma [K03583; EC 3.1.11.5]
* recD (G7071_04325): exodeoxyribonuclease V subunit alpha [K03581; EC 3.1.11.5]
* dnaE (G7071_16640): DNA polymerase III subunit alpha [K02337; EC 2.7.7.7]
* dnaN (G7071_05215): DNA polymerase III subunit beta [K02338; EC 2.7.7.7]
* G7071_03750: DNA polymerase III subunit gamma and tau [K02343; EC 2.7.7.7]
* holA (G7071_11580): DNA polymerase III subunit delta [K02340; EC 2.7.7.7]
* G7071_03310: DNA polymerase III subunit delta' [K02341; EC 2.7.7.7]
* G7071_17110: DEDD exonuclease domain-containing protein [K02342; EC 2.7.7.7]
* G7071_14090: primosomal protein N' [K04066; EC 5.6.2.4]

The pathway described above: Homologous recombination - Nocardioides piscis
KEGG pathway npi03440
Class: Genetic Information Processing > Replication and repair

Homologous recombination (HR) is essential for the accurate repair of DNA double-strand breaks (DSBs), potentially lethal lesions. HR takes place in the late S-G2 phase of the cell cycle and involves the generation of a single-stranded region of DNA, followed by strand invasion, formation of a Holliday junction, DNA synthesis using the intact strand as a template, branch migration and resolution. It is investigated that RecA/Rad51 family proteins play a central role. The breast cancer susceptibility protein Brca2 and the RecQ helicase BLM (Bloom syndrome mutated) are tumor suppressors that maintain genome integrity, at least in part, through HR.
